MapMan bin: Protein homeostasis > autophagy > phagophore expansion > ATG12-ATG5-ATG16 conjugation system
Species: Oryza sativa Kitaake
Database: MapMan bin assignment (PLAZA 5.0)
Identifier: 19.3.3.3
Parent bin: Protein homeostasis > autophagy > phagophore expansion
Child terms with annotated genes: Protein homeostasis > autophagy > phagophore expansion > ATG12-ATG5-ATG16 conjugation system > ubiquitin-fold protein (ATG12) (1); Protein homeostasis > autophagy > phagophore expansion > ATG12-ATG5-ATG16 conjugation system > regulatory factor (ATG5) (1); Protein homeostasis > autophagy > phagophore expansion > ATG12-ATG5-ATG16 conjugation system > regulatory factor (ATG16) (1); Protein homeostasis > autophagy > phagophore expansion > ATG12-ATG5-ATG16 conjugation system > ATG12-conjugation E2 protein (ATG10) (2)

Protein homeostasis > autophagy > phagophore expansion > ATG12-ATG5-ATG16 conjugation system > ubiquitin-fold protein (ATG12) (1):
OsKitaake06g073100

Protein homeostasis > autophagy > phagophore expansion > ATG12-ATG5-ATG16 conjugation system > regulatory factor (ATG5) (1):
OsKitaake02g013700

Protein homeostasis > autophagy > phagophore expansion > ATG12-ATG5-ATG16 conjugation system > regulatory factor (ATG16) (1):
OsKitaake03g336300

Protein homeostasis > autophagy > phagophore expansion > ATG12-ATG5-ATG16 conjugation system > ATG12-conjugation E2 protein (ATG10) (2):
- OsKitaake04g184100
- OsKitaake12g140100
